Methane metabolism in Streptococcus vulneris
Subsystem of 2853160.3 (emmamglass/ProbioticsAndWomensHealth), a genome-scale metabolic model of Streptococcus vulneris. It holds 4 reactions and 5 genes.
The model file names no subsystems; reactions are grouped by the subsystem or pathway that their identifiers have in BiGG, VMH, KEGG or MetaCyc, so a group may be only a fragment of its pathway.
Gene identifiers with a prefix, such as gah:GAH_01892, appear to be sequence matches in KEGG and can belong to other species.

1. (2S)-Lactyl-2-Diphospho-5'-Guanosine:7,8-Didemethyl-8-Hydroxy-5-Deazariboflavin Lactylphosphotransferase, EC 2.7.8.28
   7,8-didemethyl-8-hydroxy-5-deazariboflavin + lactyl-(2)-diphospho-(5')-guanosine -> 10-[(2S,3S,4R)-5-{[(1S)-1-carboxylatoethyl phosphonato]oxy}-2,3,4-trihydroxypentyl]-8-hydroxy- 2,4-dioxo-2H,3H,4H,10H-pyrimido[4,5-b]quinolin-3-ide + H+ + GMP  (cytosol)
   Genes: gah:GAH_01892

2. 5,10-methylenetetrahydromethanopterin:glycine hydroxymethyltransferase, EC 2.1.2.-, 2.1.2.1
   H4MPT + L-Serine <-> 5,10-Methylenetetrahydromethanopterin + H2O + Glycine  (cytosol)
   Genes: fnc:HMPREF0946_01282 or snu:SPNA45_01319

3. Phosphofructokinase, EC 2.7.1.11
   ATP + D-fructose-6-phosphate <-> D-fructose-1,6-bisphosphate + ADP + H+  (cytosol)
   Genes: sgw:D7D53_03500

4. Fructose-Bisphosphate Aldolase, Putative, EC 4.1.2.13
   Glycerone-phosphate + Glyceraldehyde3-phosphate <-> D-fructose-1,6-bisphosphate  (cytosol)
   Genes: std:SPPN_03200

Genes: gah:GAH_01892, fnc:HMPREF0946_01282, snu:SPNA45_01319, sgw:D7D53_03500, std:SPPN_03200